# Lj0g3v0320969 targets

Organism: Lotus japonicus
Source: PlantRegMap
Method: promoter motif matches that lie in conserved elements or pass the FunTFBS conservation filter

Targets with a functional binding site (FunTFBS) (20):
Lj5g3v0805190, Lj0g3v0172229, Lj0g3v0082209, Lj2g3v0636220, Lj3g3v2848950, Lj0g3v0085689, Lj5g3v2265250, Lj3g3v1775170, Lj3g3v0719830, Lj0g3v0131659, Lj2g3v0194400, Lj3g3v2188120, Lj0g3v0234439, Lj0g3v0363059, Lj5g3v0255820, Lj1g3v3478250, Lj1g3v4729000, Lj5g3v1303530, Lj3g3v2296610, Lj2g3v2645140

Targets with a motif in a conserved element (188):
Lj4g3v1947720, Lj0g3v0364359, Lj0g3v0308219, Lj0g3v0352349, Lj0g3v0346249, Lj1g3v3329880, Lj3g3v2823270, Lj1g3v2313180, Lj2g3v1985270, Lj2g3v2378030, Lj0g3v0155859, Lj0g3v0326799, Lj0g3v0134499, Lj0g3v0307339, Lj2g3v2124190, Lj0g3v0342379, Lj0g3v0301969, Lj0g3v0115169, Lj0g3v0312449, Lj0g3v0060819, Lj3g3v2310030, Lj0g3v0299429, Lj0g3v0318599, Lj0g3v0349009, Lj3g3v0683910,
Lj0g3v0325819, Lj2g3v1019880, Lj3g3v0461440, Lj0g3v0338159, Ljmitog3v0000430, Lj0g3v0227299, Lj2g3v2736600, Lj0g3v0064469, Lj1g3v1604240, Lj0g3v0300629, Lj0g3v0299569, Lj0g3v0058229, Lj0g3v0289509, Lj4g3v1646660, Lj0g3v0191819, Lj0g3v0308499, Lj1g3v2920600, Lj0g3v0270399, Lj0g3v0332629, Lj3g3v0305820, Lj0g3v0058269, Lj0g3v0190969, Lj0g3v0344779, Lj0g3v0320289, Lj0g3v0353659,
Lj0g3v0272489, Lj0g3v0009849, Lj0g3v0331419, Lj0g3v0320939, Lj0g3v0336059, Lj0g3v0340379, Lj0g3v0349769, Lj0g3v0352339, Lj4g3v0938840, Lj1g3v1604230, Lj1g3v2315390, Lj2g3v2380090, Lj3g3v3451360, Lj1g3v3384650, Lj0g3v0318389, Lj0g3v0084199, Lj0g3v0323799, Lj0g3v0191789, Lj0g3v0347839, Lj0g3v0356299, Lj0g3v0306589, Lj0g3v0355109, Lj0g3v0347829, Lj2g3v2113110, Lj0g3v0134479,
Lj0g3v0359539, Lj2g3v1985280, Lj5g3v1550020, Lj3g3v1238910, Lj1g3v4579130, Lj0g3v0295689, Lj5g3v1699300, Lj4g3v0473880, Lj0g3v0309279, Lj4g3v1153020, Lj0g3v0160649, Lj5g3v1171080, Lj6g3v1549220, Lj0g3v0249079, Lj0g3v0276369, Lj0g3v0101099, Lj1g3v0268510, Lj0g3v0330799, Lj0g3v0328819, Lj0g3v0354309, Lj0g3v0320769, Lj0g3v0351869, Lj1g3v2995580, Lj2g3v0346240, Lj2g3v1468010,
Lj1g3v4528410, Lj2g3v1468000, Lj0g3v0301979, Lj0g3v0346259, Lj0g3v0345289, Lj0g3v0356529, Lj0g3v0333729, Lj5g3v1171090, Lj0g3v0316899, Lj0g3v0353909, Lj0g3v0346499, Lj0g3v0303199, Lj0g3v0303829, Lj0g3v0092889, Lj0g3v0055359, Lj0g3v0337479, Lj1g3v2625950, Lj0g3v0299579, Lj4g3v0484300, Lj0g3v0200879, Lj0g3v0329119, Lj0g3v0333539, Lj4g3v1388060, Lj0g3v0345279, Lj5g3v1171060,
Lj0g3v0346549, Lj0g3v0351229, Lj0g3v0323789, Lj0g3v0310129, Lj1g3v3330240, Lj4g3v0336900, Lj6g3v1162840, Lj0g3v0338849, Lj1g3v2975970, Lj1g3v2995600, Lj0g3v0155359, Lj0g3v0347199, Lj0g3v0294129, Lj0g3v0294119, Lj4g3v1983560, Lj0g3v0345399, Lj0g3v0334929, Lj0g3v0309269, Lj0g3v0352409, Lj2g3v2937450, Lj1g3v2975980, Lj0g3v0251049, Lj0g3v0306409, Lj0g3v0084159, Lj0g3v0348169,
Lj4g3v1153030, Lj0g3v0336129, Lj0g3v0333719, Lj1g3v1911660, Lj0g3v0328699, Lj0g3v0256499, Lj0g3v0354539, Lj0g3v0363579, Lj4g3v1153040, Lj0g3v0293659, Lj2g3v1985290, Lj0g3v0300009, Lj0g3v0364409, Lj0g3v0350239, Lj0g3v0339019, Lj0g3v0297609, Lj0g3v0281529, Lj5g3v1770490, Lj0g3v0361269, Lj0g3v0300869, Lj0g3v0298669, Lj0g3v0341519, Lj0g3v0293759, Lj2g3v2351520, Lj3g3v0906970,
Lj0g3v0319619, Lj0g3v0346489, Lj0g3v0313389, Lj0g3v0290309, Lj0g3v0333709, Lj0g3v0350349, Lj4g3v3113170, Lj0g3v0331359, Lj2g3v3341890, Lj0g3v0310809, Lj0g3v0364139, Lj0g3v0357499, Lj5g3v0102620
